# Folate transport and metabolism - Methylotuvimicrobium buryatense
KEGG pathway mbur04981
Organism: Methylotuvimicrobium buryatense (Prokaryotes > Bacteria > other Gammaproteobacteria > Methylotuvimicrobium)
The steps and any description are KEGG's general ones. This genome's genes are matched to them by orthology.
Class: Organismal Systems > Digestive system

Genes
- EQU24_06170: 5-formyltetrahydrofolate cyclo-ligase [K01934; EC 6.3.3.2]
- EQU24_21380: dihydrofolate reductase [K00287; EC 1.5.1.3]
- EQU24_04560: serine hydroxymethyltransferase [K00600; EC 2.1.2.1]
- EQU24_00090: thymidylate synthase [K00560; EC 2.1.1.45]
- metH (EQU24_19270): methionine synthase [K00548; EC 2.1.1.13]
